A KEGG organism pathway
Organism: Candidatus Ponderosibacter sp. Uisw_141_02 (Prokaryotes > Bacteria > Alphaproteobacteria > Ponderosibacter)
Genes are placed on KEGG's reference pathway by orthology. The organism may not use every step.
Only part of this genome's gene assignments is listed here.

Reaction sequence 1:
Step 1: Choline => Betaine aldehyde. Choline + Acceptor <=> Betaine aldehyde + Reduced acceptor (R01025, EC 1.1.99.1). Catalysed by choline dehydrogenase: betA (ABXT40_00415).
Step 2: Betaine aldehyde => Betaine. Betaine aldehyde + NAD+ + H2O <=> Betaine + NADH + 2 H+ (R02565, EC 1.2.1.8). Catalysed by betaine-aldehyde dehydrogenase: betB (ABXT40_00845). Alternatively: Betaine aldehyde + NADP+ + H2O <=> Betaine + NADPH + 2 H+ (R02566, EC 1.2.1.8). Catalysed by betaine-aldehyde dehydrogenase: betB.

Reaction sequence 2 (genes listed for only part of it):
Step 1: Tetrahydrofolate <=> 5,10-Methylenetetrahydrofolate. 5,10-Methylenetetrahydrofolate + Glycine + H2O <=> Tetrahydrofolate + L-Serine (R00945, EC 2.1.2.1). Catalysed by glycine hydroxymethyltransferase: glyA (ABXT40_04645).
Step 2: 5,10-Methylenetetrahydrofolate <=> 5,10-Methenyltetrahydrofolate. 5,10-Methylenetetrahydrofolate + NADP+ <=> 5,10-Methenyltetrahydrofolate + NADPH (R01220, EC 1.5.1.5). Catalysed by methylenetetrahydrofolate dehydrogenase (NADP+) / methenyltetrahydrofolate cyclohydrolase: folD (ABXT40_10785).
Step 3: 5,10-Methenyltetrahydrofolate <=> 10-Formyltetrahydrofolate. 5,10-Methenyltetrahydrofolate + H2O <=> 10-Formyltetrahydrofolate + H+ (R01655, EC 3.5.4.9). Catalysed by methylenetetrahydrofolate dehydrogenase (NADP+) / methenyltetrahydrofolate cyclohydrolase: folD.
Step 4: 10-Formyltetrahydrofolate <=> Tetrahydrofolate. Reaction R00943.

Reaction sequence 3 (genes listed for only part of it):
Step 1: L-Methionine => S-Adenosyl-L-methionine. Orthophosphate + Diphosphate + S-Adenosyl-L-methionine <=> ATP + L-Methionine + H2O (R00177, EC 2.5.1.6). Catalysed by S-adenosylmethionine synthetase: metK (ABXT40_11660).
Step 2: S-Adenosyl-L-methionine => S-Adenosyl-L-homocysteine. S-Adenosyl-L-methionine + DNA cytosine <=> S-Adenosyl-L-homocysteine + 5-Methylcytosine in DNA (R04858, EC 2.1.1.37). Catalysed by DNA (cytosine-5)-methyltransferase 1: dcm (ABXT40_04815).
Step 3: S-Adenosyl-L-homocysteine => L-Homocysteine. S-Adenosyl-L-homocysteine + H2O <=> Adenosine + L-Homocysteine (R00192, EC 3.13.2.1). Catalysed by adenosylhomocysteinase: ahcY (ABXT40_09260).
Step 4: L-Serine + L-Homocysteine => L-Cystathionine. Reaction R01290.

Further reactions:
  Tetrahydrofolate <=> 5,10-Methylenetetrahydrofolate. [Protein]-S8-aminomethyldihydrolipoyllysine + Tetrahydrofolate <=> Dihydrolipoylprotein + 5,10-Methylenetetrahydrofolate + Ammonia (R04125, EC 2.1.2.10). Catalysed by glycine cleavage system T protein (aminomethyltransferase): gcvT (ABXT40_01035).
  5,10-Methenyltetrahydrofolate => Folinic acid. Folinic acid <=> 5,10-Methenyltetrahydrofolate + H2O (R02300, EC 2.1.2.10). Catalysed by glycine cleavage system T protein (aminomethyltransferase): gcvT.
  5,10-Methenyltetrahydrofolate => Tetrahydrofolate. 5'-Phosphoribosylglycinamide + 5,10-Methenyltetrahydrofolate + H2O <=> 5'-Phosphoribosyl-N-formylglycinamide + Tetrahydrofolate (R04326, EC 2.1.2.2). Catalysed by phosphoribosylglycinamide formyltransferase 1: purN (ABXT40_06635).
  10-Formyltetrahydrofolate <=> Tetrahydrofolate. 10-Formyltetrahydrofolate + 5'-Phosphoribosylglycinamide <=> Tetrahydrofolate + 5'-Phosphoribosyl-N-formylglycinamide (R04325, EC 2.1.2.2). Catalysed by phosphoribosylglycinamide formyltransferase 1: purN.
  10-Formyltetrahydrofolate <=> Tetrahydrofolate. 10-Formyltetrahydrofolate + 1-(5'-Phosphoribosyl)-5-amino-4-imidazolecarboxamide <=> Tetrahydrofolate + 1-(5'-Phosphoribosyl)-5-formamido-4-imidazolecarboxamide (R04560, EC 2.1.2.3). Catalysed by phosphoribosylaminoimidazolecarboxamide formyltransferase / IMP cyclohydrolase: purH (ABXT40_02395).

Other genes on the map:
  lpdA (ABXT40_05040): dihydrolipoyl dehydrogenase [K00382; EC 1.8.1.4]
  lpdA (ABXT40_10985): dihydrolipoyl dehydrogenase [K00382; EC 1.8.1.4]
  gcvH (ABXT40_01030): glycine cleavage system H protein [K02437]

The pathway described above: One carbon pool by folate - Candidatus Ponderosibacter sp. Uisw_141_02
KEGG pathway pond00670
Class: Metabolism > Metabolism of cofactors and vitamins

Modules complete in this genome:
  Betaine biosynthesis, choline => betaine (M00555)
